Biotin biosynthesis in Rhodococcus oxybenzonivorans

Class: Cofactor biosynthesis. Proteins placed by automatic annotation (unreviewed entries).

Sub-pathway: 7,8-diaminononanoate from 8-amino-7-oxononanoate (SAM route)
Step 1 of 1: adenosylmethionine--8-amino-7-oxononanoate transaminase (EC 2.6.1.62). Genes: bioA (CBI38_12620, A0A2S2BUN4)
  (8S)-8-amino-7-oxononanoate + S-adenosyl-L-methionine = S-adenosyl-4-methylsulfanyl-2-oxobutanoate + (7R,8S)-7,8-diammoniononanoate [RHEA:16861]

Sub-pathway: biotin from 7,8-diaminononanoate
Step 1 of 2: dethiobiotin synthase (EC 6.3.3.3). Genes: bioD (CBI38_12630, A0A2S2BUQ0)
  (7R,8S)-7,8-diammoniononanoate + CO2 + ATP = (4R,5S)-dethiobiotin + ADP + phosphate + 3 H(+) [RHEA:15805]
Step 2 of 2: biotin synthase (EC 2.8.1.6). Genes: bioB (CBI38_12680, A0A2S2BUP3)
  (4R,5S)-dethiobiotin + (sulfur carrier)-SH + 2 reduced [2Fe-2S]-[ferredoxin] + 2 S-adenosyl-L-methionine = (sulfur carrier)-H + biotin + 2 5'-deoxyadenosine + 2 L-methionine + 2 oxidized [2Fe-2S]-[ferredoxin] [RHEA:22060]
